Organism: Tenacibaculum dicentrarchi AY7486TD, genome GCA_001483385.1 (Bacteroidota); 8 of 18 orthologous groups of one pathway present.

- GlpA, Glycerol-3-phosphate dehydrogenase (COG0578; EC 1.1.5.3): AUW17_12655 (ALU76046.1, 548 aa)
  a quinone + sn-glycerol 3-phosphate = dihydroxyacetone phosphate + a quinol
- GpsA, Glycerol-3-phosphate dehydrogenase (COG0240; EC 1.1.1.94): AUW17_12670 (ALU76049.1, 331 aa)
  (1) sn-glycerol 3-phosphate + NAD(+) = dihydroxyacetone phosphate + NADH + H(+). (2) sn-glycerol 3-phosphate + NADP(+) = dihydroxyacetone phosphate + NADPH + H(+)
- HMG1, Hydroxymethylglutaryl-CoA reductase (COG1257; EC 1.1.1.34): AUW17_10690 (ALU75688.1, 423 aa)
  (R)-mevalonate + 2 NADP(+) + CoA = (3S)-3-hydroxy-3-methylglutaryl-CoA + 2 NADPH + 2 H(+)
- ERG12, Mevalonate kinase (COG1577; EC 2.7.1.36): AUW17_10695 (ALU75689.1, 309 aa), AUW17_10755 (ALU75701.1, 308 aa)
  (R)-mevalonate + ATP = (R)-5-phosphomevalonate + ADP + H(+)
- MVD1, Mevalonate pyrophosphate decarboxylase (COG3407; EC 4.1.1.33): AUW17_10745 (ALU75699.1, 361 aa)
  (R)-5-diphosphomevalonate + ATP = isopentenyl diphosphate + ADP + CO2 + phosphate
- Idi, Isopentenyldiphosphate isomerase (COG1443; EC 5.3.3.2): AUW17_03855 (ALU74449.1, 172 aa)
  isopentenyl diphosphate = dimethylallyl diphosphate
- LldD, Isopentenyl-diphosphate delta-isomerase (COG1304; EC 5.3.3.2): AUW17_07995 (ALU75209.1, 383 aa)
  isopentenyl diphosphate = dimethylallyl diphosphate
- IspA, Geranylgeranyl pyrophosphate synthase (COG0142; EC 2.5.1.10): AUW17_10370 (ALU75631.1, 325 aa), AUW17_10865 (ALU75717.1, 327 aa)
  isopentenyl diphosphate + (2E)-geranyl diphosphate = (2E,6E)-farnesyl diphosphate + diphosphate
Not found in this genome: DAK1 (COG2376), GldA (COG0371), PksG (COG3425), ERG8 (COG3890), Dxr (COG0743), IspD (COG1211), IspE (COG1947), IspF (COG0245), IspG (COG0821), IspH (COG0761)

Pathway or system: Isoprenoid biosynthesis.
